XMP biosynthesis via de novo pathway in Sphingomonas xanthus

Class: Purine metabolism. Proteins placed by automatic annotation (unreviewed entries).

Sub-pathway: XMP from IMP
Step 1 of 1: IMP dehydrogenase (EC 1.1.1.205). Genes: guaB (FMM02_09985, A0A516ITL0)
  IMP + NAD(+) + H2O = XMP + NADH + H(+) [RHEA:11708]
